L-homocysteine biosynthesis in Parapedobacter koreensis

Class: Amino-acid biosynthesis. Proteins placed by automatic annotation (unreviewed entries).

Sub-pathway: L-homocysteine from S-adenosyl-L-homocysteine
Step 1 of 1: adenosylhomocysteinase (EC 3.13.2.1). Genes: ahcY (SAMN05421740_107123, A0A1H7RHQ6)
  S-adenosyl-L-homocysteine + H2O = L-homocysteine + adenosine [RHEA:21708]
